Pathway: Nicotinate and nicotinamide metabolism - Allobrachymonas wangyanguii
KEGG pathway bwn00760
Organism: Allobrachymonas wangyanguii (Prokaryotes > Bacteria > Betaproteobacteria > Allobrachymonas)
Projected from a reference pathway through KEGG orthologs, so not all of it need apply to this organism.
Only part of this genome's gene assignments is listed here.
Class: Metabolism > Metabolism of cofactors and vitamins

NAD biosynthesis, aspartate => quinolinate => NAD (module M00115, partly present):
1. L-Aspartate => Iminoaspartate. L-Aspartate + Oxygen <=> Iminoaspartate + Hydrogen peroxide (R00481, EC 1.4.3.16). Catalysed by L-aspartate oxidase: nadB (ACI3EV_04980).
2. Iminoaspartate => Quinolinate. Quinolinate + 2 H2O + Orthophosphate <=> Iminoaspartate + Glycerone phosphate (R04292, EC 2.5.1.72). Catalysed by quinolinate synthase: nadA (ACI3EV_04960).
3. Quinolinate => Nicotinate D-ribonucleotide. Nicotinate D-ribonucleotide + Diphosphate + CO2 <=> Quinolinate + 5-Phospho-alpha-D-ribose 1-diphosphate (R03348, EC 2.4.2.19). Catalysed by nicotinate-nucleotide pyrophosphorylase (carboxylating): nadC (ACI3EV_04965).
4. Nicotinate D-ribonucleotide <=> Deamino-NAD+. Reaction R03005.
5. Deamino-NAD+ => NAD+. Reaction R00189 or R00257.

Further reactions:
- Nicotinate D-ribonucleotide <=> Nicotinate. Nicotinate D-ribonucleotide + Diphosphate + ADP + Orthophosphate <=> Nicotinate + 5-Phospho-alpha-D-ribose 1-diphosphate + ATP + H2O + H+ (R01724, EC 6.3.4.21). Catalysed by nicotinate phosphoribosyltransferase: pncB (ACI3EV_11515).
- Nicotinate D-ribonucleotide => Nicotinate D-ribonucleoside. Nicotinate D-ribonucleotide + H2O <=> Nicotinate D-ribonucleoside + Orthophosphate (R03346, EC 3.1.3.5). Catalysed by 5'/3'-nucleotidase: surE (ACI3EV_03645); 5'-nucleotidase / UDP-sugar diphosphatase: ACI3EV_09290.
- Nicotinamide D-ribonucleotide => Nicotinamide-beta-riboside. Nicotinamide D-ribonucleotide + H2O <=> Nicotinamide-beta-riboside + Orthophosphate (R02323, EC 3.1.3.5). Catalysed by 5'/3'-nucleotidase: surE; 5'-nucleotidase / UDP-sugar diphosphatase: ACI3EV_09290.
